L-leucine biosynthesis in Eoetvoesiella caeni

Class: Amino-acid biosynthesis. Proteins placed by automatic annotation (unreviewed entries).

Sub-pathway: L-leucine from 3-methyl-2-oxobutanoate
Step 1 of 4: 2-isopropylmalate synthase (EC 2.3.3.13). Genes: leuA (DFR37_102521, A0A366HHI2)
  3-methyl-2-oxobutanoate + acetyl-CoA + H2O = (2S)-2-isopropylmalate + CoA + H(+) [RHEA:21524]
Step 2 of 4: 3-isopropylmalate dehydratase (EC 4.2.1.33). Genes: leuD (DFR37_12515, A0A366GZV0), leuC (DFR37_12514, A0A366H126), leuD (DFR37_103132, A0A366HED0), leuC (DFR37_103133, A0A366HGZ8), leuC (DFR37_102292, A0A366HI21), leuD (DFR37_102291, A0A366HIE0)
  (2R,3S)-3-isopropylmalate = (2S)-2-isopropylmalate [RHEA:32287]
Step 3 of 4: 3-isopropylmalate dehydrogenase (EC 1.1.1.85). Genes: leuB (DFR37_103131, A0A366HE85)
  (2R,3S)-3-isopropylmalate + NAD(+) = 4-methyl-2-oxopentanoate + CO2 + NADH [RHEA:32271]
Step 4 of 4: branched-chain-amino-acid transaminase (EC 2.6.1.42). Genes: ilvE (DFR37_105152, A0A366HAM5)
  L-valine + 2-oxoglutarate = 3-methyl-2-oxobutanoate + L-glutamate [RHEA:24813]
  L-leucine + 2-oxoglutarate = 4-methyl-2-oxopentanoate + L-glutamate [RHEA:18321]
  L-isoleucine + 2-oxoglutarate = (S)-3-methyl-2-oxopentanoate + L-glutamate [RHEA:24801]
